Biotin metabolism - Mycolicibacterium farcinogenes
KEGG pathway mfg00780
Organism: Mycolicibacterium farcinogenes (Prokaryotes > Bacteria > Actinomycetota > Mycolicibacterium)
Projected from a reference pathway through KEGG orthologs, so not all of it need apply to this organism.
Class: Metabolism > Metabolism of cofactors and vitamins

## Biotin biosynthesis, pimeloyl-ACP/CoA => biotin (module M00123, complete in this genome)
(1) Pimeloyl-[acyl-carrier protein] => 8-Amino-7-oxononanoate. Pimeloyl-[acyl-carrier protein] + L-Alanine <=> 8-Amino-7-oxononanoate + Acyl-carrier protein + CO2 (R10124, EC 2.3.1.47). Catalysed by 8-amino-7-oxononanoate synthase: K6L26_17495.
(2) New starting compound: Pimeloyl-CoA => 8-Amino-7-oxononanoate. Pimeloyl-CoA + L-Alanine <=> 8-Amino-7-oxononanoate + CoA + CO2 (R03210, EC 2.3.1.47). Catalysed by 8-amino-7-oxononanoate synthase: K6L26_17495.
(3) 8-Amino-7-oxononanoate => 7,8-Diaminononanoate. S-Adenosyl-L-methionine + 8-Amino-7-oxononanoate <=> S-Adenosyl-4-methylthio-2-oxobutanoate + 7,8-Diaminononanoate (R03231, EC 2.6.1.62). Catalysed by adenosylmethionine---8-amino-7-oxononanoate aminotransferase: K6L26_17500.
(4) 7,8-Diaminononanoate => Dethiobiotin. ATP + 7,8-Diaminononanoate + CO2 <=> ADP + Orthophosphate + Dethiobiotin (R03182, EC 6.3.3.3). Catalysed by dethiobiotin synthetase: bioD (K6L26_17490).
(5) Dethiobiotin => Biotin. Dethiobiotin + Sulfur donor + 2 S-Adenosyl-L-methionine + 2 e- + 2 H+ <=> Biotin + 2 L-Methionine + 2 5'-Deoxyadenosine (R01078, EC 2.8.1.6). Catalysed by biotin synthase: bioB (K6L26_17475).

## Further reactions
  3-Ketoglutaryl-[acp] methyl ester => 3-Hydroxyglutaryl-[acp] methyl ester. 3-Ketoglutaryl-[acp] methyl ester + NADPH + H+ <=> 3-Hydroxyglutaryl-[acp] methyl ester + NADP+ (R10116, EC 1.1.1.100). Catalysed by 3-oxoacyl-[acyl-carrier protein] reductase: K6L26_10950, K6L26_11020, K6L26_12930, fabG (K6L26_21755), K6L26_22565, K6L26_27720, K6L26_29905, fabG (K6L26_30250).
  3-Ketopimeloyl-[acp] methyl ester => 3-Hydroxypimeloyl-[acp] methyl ester. 3-Ketopimeloyl-[acp] methyl ester + NADPH + H+ <=> 3-Hydroxypimeloyl-[acp] methyl ester + NADP+ (R10120, EC 1.1.1.100). Catalysed by 3-oxoacyl-[acyl-carrier protein] reductase: K6L26_10950, K6L26_11020, K6L26_12930, fabG, K6L26_22565, K6L26_27720, K6L26_29905.
  8-Amino-7-(carboxyamino)nonanoate => Dethiobiotin. 8-Amino-7-(carboxyamino)nonanoate + ATP <=> Dethiobiotin + ADP + Orthophosphate (R12934, EC 6.3.3.3). Catalysed by dethiobiotin synthetase: bioD.
  Biotin => Biotinyl-5'-AMP. ATP + Biotin <=> Diphosphate + Biotinyl-5'-AMP (R01074, EC 6.3.4.15). Catalysed by BirA family transcriptional regulator, biotin operon repressor / biotin---[acetyl-CoA-carboxylase] ligase: K6L26_23270.
  Biotinyl-5'-AMP => Holo-[carboxylase]. Biotinyl-5'-AMP + Apo-[carboxylase] <=> AMP + Holo-[carboxylase] (R05145, EC 6.3.4.15). Catalysed by BirA family transcriptional regulator, biotin operon repressor / biotin---[acetyl-CoA-carboxylase] ligase: K6L26_23270.
  Biotin sulfoxide => Biotin. Biotin sulfoxide + NADPH + H+ <=> Biotin + NADP+ + H2O (R10127, EC 1.-.-.-). Catalysed by biotin/methionine sulfoxide reductase: K6L26_19420.

## Modules complete in this genome
  Biotin biosynthesis, pimeloyl-ACP/CoA => biotin (M00123)
